Organism: Paremcibacter congregatus. Proteins placed by automatic annotation (unreviewed entries).

Sub-pathway: FMN from riboflavin (ATP route)
Step 1 of 1: riboflavin kinase (EC 2.7.1.26); FAD synthase (EC 2.7.7.2). Genes: CRD36_09830 (A0A2G4YUC0)
  riboflavin + ATP = FMN + ADP + H(+) [RHEA:14357]
  FMN + ATP + H(+) = FAD + diphosphate [RHEA:17237]

Pathway: FMN biosynthesis (cofactor biosynthesis) in Paremcibacter congregatus.
